Pathway: Cutin, suberine and wax biosynthesis - Ustilaginoidea virens
KEGG pathway uvi00073
Organism: Ustilaginoidea virens (Eukaryotes > Fungi > Ascomycetes > Sordariomycetes)
Projected from a reference pathway through KEGG orthologs, so not all of it need apply to this organism.
Only part of this genome's gene assignments is listed here.
Class: Metabolism > Lipid metabolism

[Reactions]
18-Hydroxyoleate => 9,10-Epoxy-18-hydroxystearate. 18-Hydroxyoleate + Lipid hydroperoxide <=> 9,10-Epoxy-18-hydroxystearate + Alcohol (R09463, EC 1.11.2.3). Catalysed by peroxygenase: UV8b_06479 (66067256).
(9Z)-Octadecenoic acid => 9,10-Epoxystearate. (9Z)-Octadecenoic acid + Lipid hydroperoxide <=> 9,10-Epoxystearate + Alcohol (R09462, EC 1.11.2.3). Catalysed by peroxygenase: UV8b_06479.
